Organism: Actinoplanes teichomyceticus. Proteins placed by automatic annotation (unreviewed entries).

Member: glucuronate isomerase (EC 5.3.1.12). Genes: uxaC (FHX34_103212, A0A561WA03)
  D-glucuronate = D-fructuronate [RHEA:13049]
  aldehydo-D-galacturonate = keto-D-tagaturonate [RHEA:27702]

Pathway: pentose and glucuronate interconversion (carbohydrate metabolism) in Actinoplanes teichomyceticus.
